# Galactose metabolism - Actinomyces graevenitzii
KEGG pathway agh00052
Organism: Actinomyces graevenitzii (Prokaryotes > Bacteria > Actinomycetota > Actinomyces)
Derived from the reference map by orthology, which does not show that the pathway is active here.
Class: Metabolism > Carbohydrate metabolism

Galactose degradation, Leloir pathway, galactose => alpha-D-glucose-1P (module M00632, partly present)
1. D-Galactose => alpha-D-Galactose. Reaction R10619. No gene is listed for this step.
2. alpha-D-Galactose => alpha-D-Galactose 1-phosphate. ATP + alpha-D-Galactose <=> ADP + alpha-D-Galactose 1-phosphate (R01092, EC 2.7.1.6). Catalysed by galactokinase: galK (M3I41_06915).
3. alpha-D-Galactose 1-phosphate + UDP-glucose <=> UDP-alpha-D-galactose + D-Glucose 1-phosphate. Reaction R00955. No gene is listed for this step.
4. UDP-alpha-D-galactose <=> UDP-glucose. UDP-glucose <=> UDP-alpha-D-galactose (R00291, EC 5.1.3.2). Catalysed by UDP-glucose 4-epimerase: galE (M3I41_02440).

Further reactions
- D-Tagatose 6-phosphate <=> D-Tagatose 1,6-bisphosphate. D-Tagatose 6-phosphate + ATP <=> D-Tagatose 1,6-bisphosphate + ADP (R03236, EC 2.7.1.11). Catalysed by 6-phosphofructokinase 1: M3I41_03015; ATP-dependent phosphofructokinase / diphosphate-dependent phosphofructokinase: M3I41_04505.
- D-Tagatose 6-phosphate <=> D-Tagatose 1,6-bisphosphate. CTP + D-Tagatose 6-phosphate <=> CDP + D-Tagatose 1,6-bisphosphate (R03237, EC 2.7.1.11). Catalysed by 6-phosphofructokinase 1: M3I41_03015.
- D-Tagatose 6-phosphate <=> D-Tagatose 1,6-bisphosphate. UTP + D-Tagatose 6-phosphate <=> UDP + D-Tagatose 1,6-bisphosphate (R03238, EC 2.7.1.11). Catalysed by 6-phosphofructokinase 1: M3I41_03015.
- D-Tagatose 6-phosphate <=> D-Tagatose 1,6-bisphosphate. ITP + D-Tagatose 6-phosphate <=> IDP + D-Tagatose 1,6-bisphosphate (R03239, EC 2.7.1.11). Catalysed by 6-phosphofructokinase 1: M3I41_03015.
- alpha-D-Glucose <=> alpha-D-Glucose 6-phosphate. ATP + alpha-D-Glucose <=> ADP + alpha-D-Glucose 6-phosphate (R01786, EC 2.7.1.2). Catalysed by glucokinase: M3I41_06155.
- Galactan => D-Galactose. Galactan + H2O <=> D-Galactose + Galactan (R01105, EC 3.2.1.23). Catalysed by beta-galactosidase: M3I41_08805.
- D-Glucose 1-phosphate <=> UDP-glucose. UTP + D-Glucose 1-phosphate <=> Diphosphate + UDP-glucose (R00289, EC 2.7.7.9). Catalysed by UTP--glucose-1-phosphate uridylyltransferase: M3I41_04115.
- D-Glucose 1-phosphate <=> alpha-D-Glucose 6-phosphate (R00959, EC 5.4.2.2). Catalysed by phosphoglucomutase: pgm (M3I41_00435).
